Glycerolipid metabolism - Vigna radiata (mung bean)
KEGG pathway vra00561
Organism: Vigna radiata (mung bean) (Eukaryotes > Plants > Eudicots > Pea family)
The steps and any description are KEGG's general ones. This genome's genes are matched to them by orthology.
Class: Metabolism > Lipid metabolism

[Triacylglycerol biosynthesis (module M00089, complete in this genome)]
(1) sn-Glycerol 3-phosphate => 1-Acyl-sn-glycerol 3-phosphate. sn-Glycerol 3-phosphate + Acyl-CoA <=> 1-Acyl-sn-glycerol 3-phosphate + CoA (R00851, EC 2.3.1.15). Catalysed by glycerol-3-phosphate O-acyltransferase: 106777818; glycerol-3-phosphate O-acyltransferase 3/4: 106761768, 106767415, 106778076, 106780423; glycerol-3-phosphate acyltransferase: 106763481, 106763482, 106764348, 106764509, 106769907, 106772520, 106773614, 106774285, 106779660.
(2) 1-Acyl-sn-glycerol 3-phosphate => Phosphatidate. Phosphatidate + CoA <=> 1-Acyl-sn-glycerol 3-phosphate + Acyl-CoA (R02241, EC 2.3.1.51). Catalysed by 1-acyl-sn-glycerol-3-phosphate acyltransferase: 106770974; lysocardiolipin and lysophospholipid acyltransferase: 106764903, 106776327; lysophospholipid acyltransferase: 106769119; lysophosphatidic acid acyltransferase / lysophosphatidylinositol acyltransferase: 106757958, 106758646, 106772113; TAG lipase / steryl ester hydrolase / phospholipase A2 / LPA acyltransferase: 106752571, 106772743.
(3) Phosphatidate => 1,2-Diacyl-sn-glycerol. Phosphatidate + H2O <=> 1,2-Diacyl-sn-glycerol + Orthophosphate (R02239, EC 3.1.3.4). Catalysed by phosphatidate phosphatase LPIN: 106757789, 106762116, 106772314; diacylglycerol diphosphate phosphatase / phosphatidate phosphatase: 106752434, 106759409, 106770895, 106772822, 106777247.
(4) 1,2-Diacyl-sn-glycerol => Triacylglycerol. Triacylglycerol + CoA <=> 1,2-Diacyl-sn-glycerol + Acyl-CoA (R02251, EC 2.3.1.20). Catalysed by diacylglycerol O-acyltransferase 1: 106759755, 106769144; diacylglycerol O-acyltransferase 2, plant: 106767159, 106768625, 106777795; diacylglycerol O-acyltransferase 3, plant: 106765485; diacylglycerol/phytol O-acyltransferase: 106758348, 106759371, 106776010.

[Acylglycerol degradation (module M00098, complete in this genome)]
(1) Triacylglycerol => 1,2-Diacyl-sn-glycerol. Triacylglycerol + H2O <=> 1,2-Diacyl-sn-glycerol + Fatty acid (R02250, EC 3.1.1.3). Catalysed by TAG lipase / steryl ester hydrolase / phospholipase A2 / LPA acyltransferase: 106752571, 106772743.
(2) 1,2-Diacyl-sn-glycerol => 1-Acylglycerol. 1,2-Diacyl-sn-glycerol + H2O <=> 1-Acylglycerol + Fatty acid (R02687, EC 3.1.1.3). Catalysed by TAG lipase / steryl ester hydrolase / phospholipase A2 / LPA acyltransferase: 106752571, 106772743.
(3) 1-Acylglycerol => Glycerol. 1-Acylglycerol + H2O <=> Glycerol + Fatty acid (R01351, EC 3.1.1.23). Catalysed by acylglycerol lipase: 106756766, 106764470, 106767130, 106776511.

[Sulfoquinovosyldiacylglycerol (SQDG) biosynthesis, glucose-1P => SQDG (module M01048, complete in this genome)]
(1) D-Glucose 1-phosphate => UDP-glucose. UTP + D-Glucose 1-phosphate <=> Diphosphate + UDP-glucose (R00289, EC 2.7.7.9). Catalysed by UTP---glucose-1-phosphate uridylyltransferase: 106756362.
(2) UDP-glucose => UDP-6-sulfoquinovose. UDP-glucose + Sulfite <=> UDP-6-sulfoquinovose + H2O (R05775, EC 3.13.1.1). Catalysed by UDP-sulfoquinovose synthase: 106752582.
(3) UDP-6-sulfoquinovose + 1,2-Diacyl-sn-glycerol => Sulfoquinovosyldiacylglycerol. UDP-6-sulfoquinovose + 1,2-Diacyl-sn-glycerol <=> Sulfoquinovosyldiacylglycerol + UDP (R06867). Catalysed by sulfoquinovosyltransferase: 106769950, 106772910.

[Further reactions]
* sn-Glycerol 3-phosphate => Glycerol. sn-Glycerol 3-phosphate + H2O <=> Glycerol + Orthophosphate (R00841, EC 3.1.3.21). Catalysed by (DL)-glycerol-3-phosphatase: 106767000, 106767499.
* Glycerol => sn-Glycerol 3-phosphate. ATP + Glycerol <=> ADP + sn-Glycerol 3-phosphate (R00847, EC 2.7.1.30). Catalysed by glycerol kinase: 106772897.
* 1,2-Diacyl-sn-glycerol => Phosphatidate. ATP + 1,2-Diacyl-sn-glycerol <=> ADP + Phosphatidate (R02240, EC 2.7.1.107). Catalysed by diacylglycerol kinase (ATP): 106754219, 106754497, 106761126, 106768627, 106768670, 106769196, 106772752.
* 1,2-Diacyl-3-beta-D-galactosyl-sn-glycerol => Digalactosyl-diacylglycerol. 1,2-Diacyl-3-beta-D-galactosyl-sn-glycerol + UDP-alpha-D-galactose <=> Digalactosyl-diacylglycerol + UDP (R04469, EC 2.4.1.241). Catalysed by digalactosyldiacylglycerol synthase: 106757670, 106759514.
* Digalactosyl-diacylglycerol => 1,2-Diacyl-3-beta-D-galactosyl-sn-glycerol. Digalactosyl-diacylglycerol + H2O <=> 1,2-Diacyl-3-beta-D-galactosyl-sn-glycerol + D-Galactose (R04470, EC 3.2.1.22). Catalysed by alpha-galactosidase: 106759200, 106762471, 106769890.
* 1,2-Diacyl-3-beta-D-galactosyl-sn-glycerol => 1,2-Diacyl-3-O-[beta-D-galactosyl-(1->6)-beta-D-galactosyl]-sn-glycerol. 2 1,2-Diacyl-3-beta-D-galactosyl-sn-glycerol <=> 1,2-Diacyl-3-O-[beta-D-galactosyl-(1->6)-beta-D-galactosyl]-sn-glycerol + 1,2-Diacyl-sn-glycerol (R04472, EC 2.4.1.184). Catalysed by galactolipid galactosyltransferase: 106769336.
* 1,2-Diacyl-sn-glycerol => 1,2-Diacyl-3-beta-D-galactosyl-sn-glycerol. UDP-alpha-D-galactose + 1,2-Diacyl-sn-glycerol <=> UDP + 1,2-Diacyl-3-beta-D-galactosyl-sn-glycerol (R02691, EC 2.4.1.46). Catalysed by 1,2-diacylglycerol 3-beta-galactosyltransferase: 106762909, 106766883.
* 1,2-Diacyl-sn-glycerol => Triacylglycerol. Phospholipid + 1,2-Diacyl-sn-glycerol <=> Lysophospholipid + Triacylglycerol (R05333, EC 2.3.1.158). Catalysed by phospholipid:diacylglycerol acyltransferase: 106769440, 106774144.
* D-Glyceraldehyde <=> D-Glycerate. D-Glyceraldehyde + NAD+ + H2O <=> D-Glycerate + NADH + H+ (R01752, EC 1.2.1.3). Catalysed by aldehyde dehydrogenase (NAD+): 106758153, 106765066, 106765921, 106769274, 106769426, 106769529, 106771087, 106777172, 106779020, 106779917; aldehyde dehydrogenase family 7 member A1: 106762243.
* D-Glycerate => 3-Phospho-D-glycerate. ATP + D-Glycerate <=> ADP + 3-Phospho-D-glycerate (R01514, EC 2.7.1.31). Catalysed by D-glycerate 3-kinase: 106762683.
* Glycerol <=> D-Glyceraldehyde. Glycerol + NADP+ <=> D-Glyceraldehyde + NADPH + H+ (R01041, EC 1.1.1.2). Catalysed by alcohol dehydrogenase (NADP+): 106754917, 106767786, 106773536, 106774226, 106774371, 106774374, 106778699.

[Compounds on the reference map, across all species]
UDP-glucose; Acyl-CoA; sn-Glycerol 3-phosphate; D-Glucose 1-phosphate; Glycerone phosphate; Glycerol; Fatty acid; Acyl-[acyl-carrier protein]; Glycerone; 3-Phospho-D-glycerate; D-Glycerate; Phosphatidate; Triacylglycerol; D-Glyceraldehyde; 2-Phospho-D-glycerate; 1,2-Diacyl-sn-glycerol; 1-Acyl-sn-glycerol 3-phosphate; 3-Hydroxypropanal; 1-Acylglycerol; Acyl phosphate; Propane-1,3-diol; 1,2-Diacyl-3-beta-D-galactosyl-sn-glycerol; 3-D-Glucosyl-1,2-diacylglycerol; 2-Acyl-3-O-(beta-D-galactosyl)-sn-glycerol; 1,2-Diacyl-3-[3-(alpha-D-N-acetylneuraminyl)-beta-D-galactosyl]-sn-glycerol; 3-beta-D-Galactosyl-sn-glycerol; Digalactosyl-diacylglycerol; Acyl1-monogalactosyl-diacylglycerol; Diglucosyldiacylglycerol; Glycerophosphoglycoglycerolipid; Lipoteichoic acid; 1,2-Diacyl-3-alpha-D-glucosyl-sn-glycerol; alpha-Kojibiosyldiacylglycerol; UDP-6-sulfoquinovose; Sulfoquinovosyldiacylglycerol; Glycerophosphoglycoglycerolipid; Lipoteichoic acid; 1,2-Diacyl-3-O-[beta-D-galactosyl-(1->6)-beta-D-galactosyl]-sn-glycerol

[Modules complete in this genome]
* Acylglycerol degradation (M00098)
* Triacylglycerol biosynthesis (M00089)
* Sulfoquinovosyldiacylglycerol (SQDG) biosynthesis, glucose-1P => SQDG (M01048)

[Related pathways]
* Glycolysis / Gluconeogenesis; Fatty acid degradation; Glycerophospholipid metabolism
